Urate degradation in Ceratocystis fimbriata CBS 114723

Class: Purine metabolism. Proteins placed by automatic annotation (unreviewed entries).

Sub-pathway: (S)-allantoin from urate
Step 1 of 3: factor independent urate hydroxylase (EC 1.7.3.3). Genes: uaZ (CFIMG_005924RA, A0A2C5X189)
  urate + O2 + H2O = 5-hydroxyisourate + H2O2 [RHEA:21368]
